Organism: Spirochaeta lutea. Proteins placed by automatic annotation (unreviewed entries).

Sub-pathway: S-methyl-5-thio-alpha-D-ribose 1-phosphate from S-methyl-5'-thioadenosine (hydrolase route)
Step 1 of 2: adenosylhomocysteine nucleosidase (EC 3.2.2.9); methylthioadenosine nucleosidase (EC 3.2.2.16). Genes: mtnN (DC28_10925, A0A098QVZ8)
  S-methyl-5'-thioadenosine + H2O = 5-(methylsulfanyl)-D-ribose + adenine [RHEA:13617]
  S-adenosyl-L-homocysteine + H2O = S-(5-deoxy-D-ribos-5-yl)-L-homocysteine + adenine [RHEA:17805]
  5'-deoxyadenosine + H2O = 5-deoxy-D-ribose + adenine [RHEA:29859]

Pathway: L-methionine biosynthesis via salvage pathway (amino-acid biosynthesis) in Spirochaeta lutea.
